Glycerol degradation via glycerol kinase pathway in Streptococcus ovuberis

Class: Polyol metabolism. Proteins placed by automatic annotation (unreviewed entries).

Sub-pathway: sn-glycerol 3-phosphate from glycerol
Step 1 of 1: glycerol kinase (EC 2.7.1.30). Genes: glpK (HF992_05230, A0A7X6MXL1)
  glycerol + ATP = sn-glycerol 3-phosphate + ADP + H(+) [RHEA:21644]
